Isopentenyl diphosphate biosynthesis via DXP pathway in Tessaracoccus rhinocerotis

Class: Isoprenoid biosynthesis. Proteins placed by automatic annotation (unreviewed entries).

Sub-pathway: isopentenyl diphosphate from 1-deoxy-D-xylulose 5-phosphate
Step 1 of 6: 1-deoxy-D-xylulose-5-phosphate reductoisomerase (EC 1.1.1.267). Genes: dxr (FOJ82_07680, A0A553K2P0)
  2-C-methyl-D-erythritol 4-phosphate + NADP(+) = 1-deoxy-D-xylulose 5-phosphate + NADPH + H(+) [RHEA:13717]
Step 2 of 6: 2-C-methyl-D-erythritol 4-phosphate cytidylyltransferase (EC 2.7.7.60). Genes: ispD (FOJ82_04545, A0A553K606)
  2-C-methyl-D-erythritol 4-phosphate + CTP + H(+) = 4-CDP-2-C-methyl-D-erythritol + diphosphate [RHEA:13429]
Step 3 of 6: 4-(cytidine 5'-diphospho)-2-C-methyl-D-erythritol kinase (EC 2.7.1.148). Genes: ispE (FOJ82_05965, A0A553K1U1)
  4-CDP-2-C-methyl-D-erythritol + ATP = 4-CDP-2-C-methyl-D-erythritol 2-phosphate + ADP + H(+) [RHEA:18437]
Step 4 of 6: 2-C-methyl-D-erythritol 2,4-cyclodiphosphate synthase (EC 4.6.1.12). Genes: ispF (FOJ82_04540, A0A553K611)
  4-CDP-2-C-methyl-D-erythritol 2-phosphate = 2-C-methyl-D-erythritol 2,4-cyclic diphosphate + CMP [RHEA:23864]
Step 5 of 6: (E)-4-hydroxy-3-methylbut-2-enyl-diphosphate synthase (flavodoxin) (EC 1.17.7.3). Genes: ispG (FOJ82_07690, A0A553K2Q4)
  (2E)-4-hydroxy-3-methylbut-2-enyl diphosphate + oxidized [flavodoxin] + H2O + 2 H(+) = 2-C-methyl-D-erythritol 2,4-cyclic diphosphate + reduced [flavodoxin] [RHEA:43604]
Step 6 of 6: 4-hydroxy-3-methylbut-2-enyl diphosphate reductase (EC 1.17.7.4). Genes: ispH (FOJ82_06270, A0A553K1Y7)
  dimethylallyl diphosphate + 2 oxidized [2Fe-2S]-[ferredoxin] + H2O = (2E)-4-hydroxy-3-methylbut-2-enyl diphosphate + 2 reduced [2Fe-2S]-[ferredoxin] + 2 H(+) [RHEA:24825]
  isopentenyl diphosphate + 2 oxidized [2Fe-2S]-[ferredoxin] + H2O = (2E)-4-hydroxy-3-methylbut-2-enyl diphosphate + 2 reduced [2Fe-2S]-[ferredoxin] + 2 H(+) [RHEA:24488]
